Receptor: LGR4
Organism: Callithrix jacchus

Ligands in cell-cell communication lists:
- NID2: listed by ConnectomeDB2025; inferred from the human pair; PMID 36354004
- RSPO2: listed by ConnectomeDB2025; inferred from the human pair; PMID 21693646, 21727895
- RSPO3: listed by ConnectomeDB2025; inferred from the human pair; PMID 21693646, 21727895
- RSPO4: listed by ConnectomeDB2025; inferred from the human pair; PMID 21693646, 21727895
- TNFSF11: listed by ConnectomeDB2025; inferred from the human pair; PMID 27064449